IMP biosynthesis via de novo pathway in Sphingomonas gellani

Class: Purine metabolism. Proteins placed by automatic annotation (unreviewed entries).

Sub-pathway: IMP from 5-formamido-1-(5-phospho-D-ribosyl)imidazole-4-carboxamide
Step 1 of 1: IMP cyclohydrolase (EC 3.5.4.10); phosphoribosylaminoimidazolecarboxamide formyltransferase (EC 2.1.2.3). Genes: purH (SAMN05192583_2996, A0A1H8HBQ8)
  IMP + H2O = 5-formamido-1-(5-phospho-D-ribosyl)imidazole-4-carboxamide [RHEA:18445]
  (6R)-10-formyltetrahydrofolate + 5-amino-1-(5-phospho-beta-D-ribosyl)imidazole-4-carboxamide = 5-formamido-1-(5-phospho-D-ribosyl)imidazole-4-carboxamide + (6S)-5,6,7,8-tetrahydrofolate [RHEA:22192]

Sub-pathway: N(1)-(5-phospho-D-ribosyl)glycinamide from 5-phospho-alpha-D-ribose 1-diphosphate
Step 1 of 2: amidophosphoribosyltransferase (EC 2.4.2.14). Genes: purF (SAMN05192583_2346, A0A1H8EZU2)
  5-phospho-beta-D-ribosylamine + L-glutamate + diphosphate = 5-phospho-alpha-D-ribose 1-diphosphate + L-glutamine + H2O [RHEA:14905]
Step 2 of 2: phosphoribosylamine--glycine ligase (EC 6.3.4.13). Genes: purD (SAMN05192583_3442, A0A1H8IYV0)
  5-phospho-beta-D-ribosylamine + glycine + ATP = N(1)-(5-phospho-beta-D-ribosyl)glycinamide + ADP + phosphate + H(+) [RHEA:17453]

Sub-pathway: N(2)-formyl-N(1)-(5-phospho-D-ribosyl)glycinamide from N(1)-(5-phospho-D-ribosyl)glycinamide (10-formyl THF route)
Step 1 of 1: phosphoribosylglycinamide formyltransferase 1 (EC 2.1.2.2). Genes: purN (SAMN05192583_0814, A0A1H7ZRF1)
  N(1)-(5-phospho-beta-D-ribosyl)glycinamide + (6R)-10-formyltetrahydrofolate = N(2)-formyl-N(1)-(5-phospho-beta-D-ribosyl)glycinamide + (6S)-5,6,7,8-tetrahydrofolate + H(+) [RHEA:15053]

Sub-pathway: 5-amino-1-(5-phospho-D-ribosyl)imidazole from N(2)-formyl-N(1)-(5-phospho-D-ribosyl)glycinamide
Step 1 of 2: phosphoribosylformylglycinamidine synthase (EC 6.3.5.3). Genes: purL (SAMN05192583_0717, A0A1H7ZI60), purS (SAMN05192583_2363, A0A1H8EZE6)
  N(2)-formyl-N(1)-(5-phospho-beta-D-ribosyl)glycinamide + L-glutamine + ATP + H2O = 2-formamido-N(1)-(5-O-phospho-beta-D-ribosyl)acetamidine + L-glutamate + ADP + phosphate + H(+) [RHEA:17129]
Step 1 of 2: phosphoribosylformylglycinamidine synthase (EC 6.3.5.3); glutaminase (EC 3.5.1.2). Genes: purQ (SAMN05192583_2364, A0A1H8EZH1)
  N(2)-formyl-N(1)-(5-phospho-beta-D-ribosyl)glycinamide + L-glutamine + ATP + H2O = 2-formamido-N(1)-(5-O-phospho-beta-D-ribosyl)acetamidine + L-glutamate + ADP + phosphate + H(+) [RHEA:17129]
  L-glutamine + H2O = L-glutamate + NH4(+) [RHEA:15889]
Step 2 of 2: phosphoribosylformylglycinamidine cyclo-ligase (EC 6.3.3.1). Genes: purM (SAMN05192583_0813, A0A1H7ZRC2)
  2-formamido-N(1)-(5-O-phospho-beta-D-ribosyl)acetamidine + ATP = 5-amino-1-(5-phospho-beta-D-ribosyl)imidazole + ADP + phosphate + H(+) [RHEA:23032]

Sub-pathway: 5-amino-1-(5-phospho-D-ribosyl)imidazole-4-carboxylate from 5-amino-1-(5-phospho-D-ribosyl)imidazole (N5-CAIR route)
Step 1 of 2: 5-(carboxyamino)imidazole ribonucleotide synthase (EC 6.3.4.18). Genes: purK (SAMN05192583_3430, A0A1H8IXF4)
  5-amino-1-(5-phospho-beta-D-ribosyl)imidazole + hydrogencarbonate + ATP = 5-carboxyamino-1-(5-phospho-D-ribosyl)imidazole + ADP + phosphate + 2 H(+) [RHEA:19317]
Step 2 of 2: 5-(carboxyamino)imidazole ribonucleotide mutase (EC 5.4.99.18). Genes: purE (SAMN05192583_3429, A0A1H8IXC6)
  5-carboxyamino-1-(5-phospho-D-ribosyl)imidazole + H(+) = 5-amino-1-(5-phospho-D-ribosyl)imidazole-4-carboxylate [RHEA:13193]

Sub-pathway: 5-amino-1-(5-phospho-D-ribosyl)imidazole-4-carboxamide from 5-amino-1-(5-phospho-D-ribosyl)imidazole-4-carboxylate
Step 1 of 2: phosphoribosylaminoimidazolesuccinocarboxamide synthase (EC 6.3.2.6). Genes: purC (SAMN05192583_2361, A0A1H8EZH6)
  5-amino-1-(5-phospho-D-ribosyl)imidazole-4-carboxylate + L-aspartate + ATP = (2S)-2-[5-amino-1-(5-phospho-beta-D-ribosyl)imidazole-4-carboxamido]succinate + ADP + phosphate + 2 H(+) [RHEA:22628]
Step 2 of 2: adenylosuccinate lyase (EC 4.3.2.2). Genes: SAMN05192583_0354 (A0A1H7YPA3)
  (2S)-2-[5-amino-1-(5-phospho-beta-D-ribosyl)imidazole-4-carboxamido]succinate = 5-amino-1-(5-phospho-beta-D-ribosyl)imidazole-4-carboxamide + fumarate [RHEA:23920]
  N(6)-(1,2-dicarboxyethyl)-AMP = fumarate + AMP [RHEA:16853]
